Sphingolipid metabolism - Telluria mixta
KEGG pathway tmj00600
Organism: Telluria mixta (Prokaryotes > Bacteria > Betaproteobacteria > Telluria)
The steps and any description are KEGG's general ones. This genome's genes are matched to them by orthology.
Class: Metabolism > Lipid metabolism

Reactions
N-Acylsphingosine => Glucosylceramide. UDP-glucose + N-Acylsphingosine <=> UDP + Glucosylceramide (R01497, EC 2.4.1.80). Catalysed by ceramide glucosyltransferase: hpnI (P0M04_22880).
Digalactosylceramide => Galactosylceramide. Digalactosylceramide + H2O <=> Galactosylceramide + D-Galactose (R04019, EC 3.2.1.22). Catalysed by alpha-galactosidase: P0M04_07675, P0M04_19690, P0M04_31535.
Glucosylceramide => N-Acylsphingosine. Glucosylceramide + H2O <=> D-Glucose + N-Acylsphingosine (R01498, EC 3.2.1.45). Catalysed by glucosylceramidase: P0M04_15995, P0M04_22325, P0M04_28425; non-lysosomal glucosylceramidase: P0M04_21105.
Lactosylceramide => Glucosylceramide. Lactosylceramide + H2O <=> Glucosylceramide + D-Galactose (R03355, EC 3.2.1.23). Catalysed by beta-galactosidase: galB (P0M04_22765), P0M04_23810, P0M04_24835, galB (P0M04_29405).
Gangliotriaosylceramide-II3 sulfate => Lactosylceramide sulfate. Gangliotriaosylceramide-II3 sulfate + H2O <=> Lactosylceramide sulfate + N-Acetyl-D-galactosamine (R12963, EC 3.2.1.52). Catalysed by hexosaminidase: P0M04_05580, P0M04_19935.
Globoside => alpha-D-Galactosyl-(1->4)-beta-D-galactosyl-(1->4)-beta-D-glucosyl-(1<->1)-ceramide. alpha-D-Galactosyl-(1->4)-beta-D-galactosyl-(1->4)-beta-D-glucosyl-(1<->1)-ceramide + N-Acetyl-D-galactosamine <=> Globoside + H2O (R04184, EC 3.2.1.52). Catalysed by hexosaminidase: P0M04_05580, P0M04_19935.
alpha-D-Galactosyl-(1->4)-beta-D-galactosyl-(1->4)-beta-D-glucosyl-(1<->1)-ceramide => Lactosylceramide. alpha-D-Galactosyl-(1->4)-beta-D-galactosyl-(1->4)-beta-D-glucosyl-(1<->1)-ceramide + H2O <=> D-Galactose + Lactosylceramide (R03618, EC 3.2.1.22). Catalysed by alpha-galactosidase: P0M04_07675, P0M04_19690, P0M04_31535.
N-Acetyl-D-galactosaminyl-(N-acetylneuraminyl)-D-galactosyl-D-glucosylceramide => GM3. N-Acetyl-D-galactosaminyl-(N-acetylneuraminyl)-D-galactosyl-D-glucosylceramide + H2O <=> GM3 + N-Acetyl-D-galactosamine (R04586, EC 3.2.1.52). Catalysed by hexosaminidase: P0M04_05580, P0M04_19935.
GA2 => Lactosylceramide. GA2 + H2O <=> Lactosylceramide + N-Acetyl-D-galactosamine (R03492, EC 3.2.1.52). Catalysed by hexosaminidase: P0M04_05580, P0M04_19935.
D-Glucosylsphingosine => Sphingosine. D-Glucosylsphingosine + H2O <=> D-Glucose + Sphingosine (R13178, EC 3.2.1.45). Catalysed by glucosylceramidase: P0M04_15995, P0M04_22325, P0M04_28425; non-lysosomal glucosylceramidase: P0M04_21105.
